Organism: Beta vulgaris
Source: PlantRegMap (part 2 of 6)
Method: promoter scan with the factor's binding motif, no further support

Genes with the motif in their promoter, continued:
Bv1_001040_xizw, Bv5_123351z1672, Bv7_179350_izsr, Bv7_168260_jzca, Bv9_217710_ekjp, Bv9_214070_oggu, Bv3_068000_epgt, Bv7_158310_dwpm, Bv6_128450_onnj, Bv2_038030_ryrn, Bv9_203490_sfsf, Bv2_040290_sjtg, Bv4_084670_egup, Bv7_177050_pmzt, Bv2_033010_pnos, Bv8_183580_njos, Bv7_160470_kuwp, Bv2_023480_homk, Bv1_009960_uztk, Bv4_072730_fagd, Bv3_070651z932, Bv1_020170_xucf, Bv9_220770_drcn, Bv3_068971z868, Bv5_117690_arcy,
Bv1_001190_gatn, Bv1_005350_tmun, Bv3_069290_wehr, Bv3_047950_agpg, Bv4_086550_hiqq, Bv4_084230_zzyy, Bv3_062250_pehe, Bv2_024370_yhkc, Bv1_010110_fuzd, Bv1_019300_wekc, Bv6_139761z1882, Bv8_196170_eqiw, Bv5_100330_mzus, Bv9_220460_qxeh, Bv5_116880_kyki, Bv8_190331z2901, Bv_014511z477, Bv5_125231z1727, Bv2_027530_rmdf, Bv7_174680_swst, Bv7_173800_yxri, Bv_018320_utjh, Bv9_208030_rhry, Bv5_108771z1426, Bv4_082480_pnuo,
Bv_010731z331, Bv9_214940_guzp, Bv9_205330_redy, Bv8_184440_pkqd, Bv4_075480_htmj, Bv3_049060_iyqe, Bv_015520_omkz, Bv9_225820_eggw, Bv_037280_zdgu, Bv8_199540_tmgz, Bv5_108110_ocra, Bv4_097630_twaa, Bv4_081150_keky, Bv_004320_zkch, Bv9_205001z3042, Bv6_130450_umcu, Bv7_173580_jays, Bv2_040770_mxwz, Bv1_008140_szaz, Bv9_211300_hjzj, Bv7_161670_dopo, Bv4_088470_xzhw, Bv6_152730_ohzh, Bv9_214010_kwcc, Bv_009120_qsux,
Bv1_006630_xdhq, Bv7_157480_qhun, Bv6_141750_qumr, Bv6_148171z2172, Bv3_061060_ycjd, Bv4_080840_gqnc, Bv6_152020_afhj, Bv5_109770_jcfd, Bv1_012700_zmsw, Bv6_147430_qdpu, Bv7_177410_yzjh, Bv9_216510_zaxc, Bv9_211440_kfnu, Bv9_210950_iapk, Bv_037981z6196, Bv8_198160_ypsg, Bv_014660_ceuc, Bv5_105900_gjjr, Bv4_074090_xyoy, Bv6_141250_hkmu, Bv4_086220_aswf, Bv2_037060_rjzq, Bv6_150260_yqfk, Bv5_100850_mhxh, Bv6_143321z2007,
Bv2_035750_rnkc, Bv6_141510_oydx, Bv8_189480_coem, Bv_013830_dsky, Bv4_095020_icak, Bv_000461z2, Bv5_109171z1435, Bv4_078200_giyh, Bv5_101090_kecq, Bv4_073230_mwnd, Bv6_146980_nfrq, Bv2_030650_eufh, Bv6_144130_ohfu, Bv6_133360_usrk, Bv3_064820_wrxj, Bv9_223710_otak, Bv3_049131z680, Bv8_197150_tysy, Bv3_070650_qjhn, Bv_000420_retr, Bv9_221950_csrh, Bv1_008680_rczr, Bv3_062000_rumj, Bv2_028270_dkfz, Bv2_040660_wokz,
Bv6_133840_uaqs, Bv6_142961z1992, Bv3_064180_dhqp, Bv4_084470_okdq, Bv8_185250_oakx, Bv9_226090_atgp, Bv1_014630_qaoe, Bv6_131500_ujei, Bv1_005050_khhg, Bv9_206950_yrsx, Bv6_132910_cdga, Bv6_156161z2248, Bv4_086690_xohy, Bv8_193490_muhf, Bv_000950_fauw, Bv1_011230_ensg, Bv6_144440_pxzf, Bv6_144211z2047, Bv7_173490_aaiz, Bv_041601z8022, Bv8_199160_uneq, Bv2_025730_mhdi, Bv5_121200_afwf, Bv3_048920_aijh, Bv8_181110_dziu,
Bv1_010630_aqjn, Bv7_159520_mznz, Bv1_017300_zyop, Bv6_139610_srwf, Bv2_032310_xjoh, Bv1_008011z28, Bv_016851z669, Bv1_010010_zqap, Bv7_175670_mgyp, Bv1_013740_jexg, Bv5_107031z1385, Bv8_185510_jyrq, Bv1_018720_ckug, Bv_002320_jzqw, Bv3_052040_qyay, Bv3_069480_fghm, Bv_013241z415, Bv3_069990_sghj, Bv1_018510_pgsc, Bv2_040490_skyo, Bv_007520_szfd, Bv8_193910_iozs, Bv5_105590_rxqc, Bv4_072710_idnf, Bv6_131100_fnux,
Bv1_001210_guzj, Bv9_221830_jnfi, Bv7_160670_qxee, Bv7_165990_zitp, Bv_014510_mruh, Bv1_006740_agqt, Bv6_133270_etuu, Bv7_175570_cewa, Bv8_184370_qkht, Bv2_036771z409, Bv1_004070_xhsz, Bv6_147150_cgia, Bv_014521z478, Bv3_052300_hjpe, Bv1_015720_qpod, Bv5_110730_efxn, Bv1_005650_iegz, Bv5_108190_xjre, Bv8_191040_drte, Bv5_126670_zqyq, Bv_015531z528, Bv9_220230_yqft, Bv4_088230_tppm, Bv2_046271z625, Bv8_182040_csfp,
Bv1_014650_mwwa, Bv8_189840_zozg, Bv6_144270_qfot, Bv8_193370_seom, Bv9_207870_goyq, Bv4_075810_tohr, Bv5_111840_kmcr, Bv6_149490_kpsy, Bv2_026140_dutm, Bv9_224820_yhzc, Bv6_127280_dycw, Bv1_000160_utwn, Bv5_109950_htjp, Bv3_059940_hmgk, Bv5_124160_nuqd, Bv1_016910_stgy, Bv1_007880_snqy, Bv4_093590_napk, Bv2_023690_jgcs, Bv3_059860_rtyu, Bv5_098020_fxrn, Bv1_014250_ezhk, Bv4_077380_thzj, Bv7_171640_akwm, Bv2_033260_mfgp,
Bv3_063090_cnrg, Bv9_216410_wyqo, Bv5_100940_dzfn, Bv_003730_pwqa, Bv3_065540_ajze, Bv2_040830_txzc, Bv7_157810_dmha, Bv1_002860_ohne, Bv4_074340_qjcz, Bv1_000300_xgug, Bv6_135980_ejfm, Bv8_190331z2900, Bv1_022490_jori, Bv9_205100_cwaw, Bv6_138051z1846, Bv8_196340_onrf, Bv7_174560_ynzf, Bv4_087370_goex, Bv1_011460_nxhk, Bv4_090620_zdau, Bv_007420_yjcd, Bv8_186020_dxkg, Bv3_053180_prah, Bv1_019070_wyes, Bv2_041850_qzoe,
Bv6_128430_zzyk, Bv1_010401z56, Bv7_160150_ucsf, Bv5_108740_geyh, Bv9_214300_nfsx, Bv7_160350_pgxr, Bv6_153190_ekzy, Bv1_009210_azut, Bv9_214370_scjj, Bv_007510_faer, Bv6_128970_jawz, Bv_035001z4963, Bv2_047131z658, Bv2_044680_dzce, Bv5_104510_raea, Bv9_224931z3346, Bv1_005020_ykrn, Bv2_033310_dpjf, Bv9_204910_qiis, Bv8_198400_xdmy, Bv1_013520_mkik, Bv6_128270_zqrd, Bv3_052750_poeh, Bv_001630_hojy, Bv8_181550_syhe,
Bv4_073910_eape, Bv8_197210_xcjq, Bv2_044170_pfff, Bv4_087460_xcgy, Bv_017271z743, Bv_003350_iuqc, Bv9_205460_crqt, Bv_009910_jcmg, Bv5_099530_dtfi, Bv6_147340_inua, Bv2_039910_qhde, Bv3_063530_jhtf, Bv1_010720_weiu, Bv6_128380_shun, Bv6_153730_augo, Bv5_109190_sixw, Bv3_068940_eyhq, Bv3_069861z896, Bv3_049960_erzq, Bv7_179700_sicn, Bv5_109320_efzj, Bv9_215340_ipou, Bv8_183910_sjpm, Bv3_059810_eges, Bv8_200941z2971,
Bv3_054760_egom, Bv8_191750_reik, Bv_009330_muai, Bv3_048720_gknf, Bv5_098250_rhah, Bv1_020730_kkns, Bv1_011940_pegs, Bv2_045070_woxi, Bv1_003540_zeaf, Bv_032011z3950, Bv_032100_fadt, Bv7_164340_ymrw, Bv5_112190_xiui, Bv8_192080_zqmf, Bv9_207360_tggr, Bv8_200690_pxgw, Bv7_170930_ippf, Bv4_074530_mnqt, Bv6_152870_furk, Bv2_047520_dfud, Bv9_214540_wzio, Bv6_150210_goer, Bv7_176500_mkgx, Bv5_102380_otmn, Bv_012630_nojn,
Bv1_010150_oexy, Bv7_173660_rmpw, Bv7_164481z2417, Bv6_156080_nrwg, Bv1_010261z54, Bv3_063140_rdum, Bv4_084490_ehot, Bv2_031170_qepu, Bv4_085990_rzto, Bv4_081690_yrty, Bv8_186590_nhea, Bv2_034050_gqeo, Bv8_181200_pssw, Bv4_072890_ohso, Bv1_022961z321, Bv2_041790_ncxt, Bv_013350_mahg, Bv6_140540_erxr, Bv4_094630_tsdh, Bv2_029250_jsau, Bv6_134360_tyde, Bv1_018580_hiuz, Bv8_195190_oipq, Bv5_098780_ynum, Bv5_104890_chgw,
Bv3_051780_jeji, Bv7_159411z2286, Bv9_208790_jwot, Bv6_134430_hacx, Bv7_179180_rkjz, Bv7_177550_msnq, Bv2_038880_uroe, Bv5_125920_edia, Bv6_149291z2178, Bv4_083070_mpza, Bv6_129190_jqgo, Bv1_009120_tqyk, Bv6_134620_uqwu, Bv_003690_phky, Bv_016431z601, Bv7_180111z2680, Bv1_002201z6, Bv8_189890_nhiz, Bv9_210860_xydz, Bv9_222230_ckjm, Bv1_021780_heut, Bv4_076290_hmfk, Bv3_068650_fgmk, Bv3_065330_zyca, Bv4_086760_aukk,
Bv8_195060_aerq, Bv7_166410_jqsa, Bv6_146760_pazi, Bv4_083671z1009, Bv_014040_eyko, Bv7_169000_zddp, Bv2_026210_ifdq, Bv6_138860_fzyg, Bv3_054430_ykdf, Bv2_047390_ygze, Bv6_132450_mzio, Bv8_185430_exsc, Bv8_184290_nogz, Bv4_085320_mnkx, Bv_013910_adgu, Bv2_034030_stei, Bv4_080950_mxfp, Bv7_177560_okyd, Bv5_102110_qyme, Bv7_163190_kgqm, Bv7_156510_kwjs, Bv9_216650_nkzi, Bv6_138210_ekhm, Bv3_051880_otks, Bv2_041470_qgnu,
Bv4_076690_reof, Bv7_177920_rjka, Bv3_066350_xfje, Bv4_076760_zezf, Bv7_179170_djpo, Bv_013940_yeqs, Bv4_079640_yozf, Bv5_113850_utth, Bv3_057890_mtrx, Bv_002830_qxtt, Bv_012421z381, Bv4_075670_dshs, Bv3_068920_kzid, Bv1_019120_yrhm, Bv9_215850_srwo, Bv7_163331z2363, Bv5_106120_cjeh, Bv8_195510_znis, Bv4_094680_odkh, Bv7_167590_rcis, Bv9_212450_ddiq, Bv2_031870_hreu, Bv6_128070_xsqy, Bv_042371z8618, Bv3_063420_jqsz,
Bv6_156391z2258, Bv2_038200_ezcp, Bv6_141590_fxhq, Bv4_093620_qkjj, Bv6_153420_epxo, Bv6_129320_qgzz, Bv_008680_mhfn, Bv6_137270_awxh, Bv4_081500_angk, Bv6_127630_kpji, Bv5_114690_tgds, Bv_037460_gjez, Bv1_001820_ifrq, Bv1_022670_uijs, Bv6_130550_saor, Bv3_051760_grws, Bv5_103170_nahq, Bv3_060930_onfe, Bv2_033960_znrf, Bv3_056130_udak, Bv1_017380_cfcu, Bv6_140130_ymko, Bv2_039330_njww, Bv6_139351z1869, Bv6_152680_hjpp,
Bv9_217221z3316, Bv8_197380_otqh, Bv8_182740_dkze, Bv9_223920_duqd, Bv4_095321z1238, Bv_003930_gnkx, Bv6_144361z2060, Bv1_007600_pdws, Bv3_056290_kumd, Bv7_168100_tunx, Bv3_068840_uxcz, Bv7_159500_weqy, Bv1_011630_mwgz, Bv7_171050_ygdn, Bv7_172770_chra, Bv5_123040_pgqd, Bv1_007990_hyna, Bv4_084360_ewnm, Bv9_208020_msix, Bv9_205510_opra, Bv3_062220_etqx, Bv5_125390_gcix, Bv7_168690_xpza, Bv9_209010_yspj, Bv7_168330_mcdr,
Bv5_123070_ymoz, Bv1_013430_rnck, Bv8_190680_oogs, Bv8_184030_jrhu, Bv7_166570_igiw, Bv1_022800_nczx, Bv5_108720_xjms, Bv8_191690_womg, Bv3_059690_gaup, Bv1_002510_zftr, Bv4_081970_zanj, Bv5_107830_gcpy, Bv5_123320_mhem, Bv6_138140_wdaa, Bv4_092100_frfe, Bv_010571z317, Bv5_107220_gxco, Bv5_124101z1692, Bv1_023310_kgmn, Bv_000710_xosx, Bv9_209860_nxnd, Bv6_153890_nycq, Bv3_051440_zeid, Bv7_170520_ktic, Bv2_047140_szjp,
Bv1_009140_xuem, Bv4_077570_aoqa, Bv_008900_mkqp, Bv9_221680_ffqx, Bv3_049790_fhjs, Bv2_024540_pymz, Bv3_063700_qkzd, Bv7_169770_oqer, Bv_013520_pkyx, Bv6_139000_urir, Bv3_048600_ggio, Bv1_010610_nnzf, Bv6_144080_itco, Bv_009690_iwkt, Bv6_144030_pzhx, Bv2_047300_hknn, Bv8_184740_hxhg, Bv5_117000_mhko, Bv7_175240_wdfm, Bv_006520_rqwr, Bv9_216260_gzdy, Bv6_141420_mgje, Bv5_125320_knac, Bv8_185760_geky, Bv2_041220_xxyh,
Bv_015810_xhkp, Bv4_088030_hdaa, Bv7_158660_przp, Bv9_211570_yucj, Bv5_123540_rpki, Bv7_179931z2672, Bv_037970_nxwi, Bv4_075180_sasn, Bv7_178880_ojmm, Bv3_069041z871, Bv5_124010_njom, Bv1_021120_tzzn, Bv1_002240_rapp, Bv4_096170_woeu, Bv_012631z389, Bv_013310_mcjm, Bv6_136870_ewdh, Bv9_202890_qter, Bv9_216380_akdy, Bv9_219900_mswk, Bv_036661z5618, Bv6_156090_wcdo, Bv1_019690_gzfp, Bv2_029040_jayx, Bv_005110_zhcu,
Bv9_215750_yqnm, Bv2_046241z622, Bv4_092610_fgsz, Bv_032751z4198, Bv7_156750_mxym, Bv6_148280_aadg, Bv1_017570_ozfr, Bv2_023920_qyup, Bv2_046251z624, Bv5_120410_tica, Bv_004700_xatg, Bv1_010770_rsxc, Bv6_134530_gphk, Bv8_198180_uzec, Bv2_038220_jsei, Bv2_027220_xpde, Bv3_069790_ofec, Bv6_144341z2057, Bv6_141730_wswo, Bv4_096341z1274, Bv6_143310_rcmf, Bv1_007640_pnec, Bv6_153590_qacq, Bv6_151580_dcqi, Bv5_117520_wqiw,
Bv_002550_dsfn, Bv1_020370_uwew, Bv3_058750_ozwf, Bv3_053200_drje, Bv7_159290_wfom, Bv_013430_cehg, Bv8_191580_mswo, Bv8_194440_fyne, Bv4_095360_rfxs, Bv_006720_ehqo, Bv5_098870_zukd, Bv3_057540_nans, Bv4_096510_zyeg, Bv2_035240_puqs, Bv7_179100_itjc, Bv7_179580_pnyz, Bv2_032061z359, Bv5_121590_nkmg, Bv1_006940_paof, Bv4_097360_yefj, Bv8_196860_akgk, Bv7_164911z2448, Bv4_072840_cfzo, Bv_042810_cwow, Bv4_080490_zeag,
Bv5_101470_qztq, Bv9_223000_jfik, Bv1_018050_zfef, Bv_005920_apoc, Bv5_111130_ydnh, Bv1_005520_hqts, Bv6_148840_uffy, Bv3_069580_afim, Bv5_122850_jkmd, Bv_007910_uwzj, Bv6_148830_cpog, Bv_018430_yhwk, Bv6_130521z1803, Bv8_187991z2809, Bv6_155000_ntzn, Bv7_164460_njej, Bv_038441z6448, Bv8_191890_zdcr, Bv_005580_xtwf, Bv_018550_hshg, Bv1_008380_hspf, Bv6_131010_rdfe, Bv2_035000_grct, Bv1_020960_jwip, Bv7_167000_mfsx,
Bv3_048270_cjgk, Bv6_151790_epnc, Bv6_132220_kras, Bv5_127170_ihtq, Bv6_131310_dwhx, Bv7_170710_qnds, Bv9_223250_jhnw, Bv3_064770_tnya, Bv_000630_zpzr, Bv5_115470_iiod, Bv2_042650_onci, Bv4_074970_andd, Bv7_170050_zqes, Bv4_091670_dyhj, Bv2_030960_kagn, Bv2_029080_eyer, Bv3_066610_tjjj, Bv5_103110_knze, Bv_016140_yeyi, Bv1_009700_mohx, Bv5_104500_snij, Bv5_107750_yeod, Bv8_201800_asue, Bv4_079240_zfig, Bv3_062230_cnqt,
Bv8_185280_aakm, Bv6_140580_fxjm, Bv5_104700_yimd, Bv5_109840_tuqj, Bv5_126690_wwwh, Bv6_147020_ocgc, Bv3_054450_ncdx, Bv2_026160_ayrg, Bv3_050080_yren, Bv4_096740_puhw, Bv4_097060_dyom, Bv6_149420_ohkc, Bv1_015000_hyye, Bv1_019910_hiyy, Bv1_001050_eaih, Bv5_112690_eqhh, Bv5_100830_yfra, Bv5_115900_hqho, Bv9_222640_otos, Bv_010700_xqkf, Bv3_059390_otnm, Bv4_082030_iqsk, Bv6_127480_such, Bv7_178950_symq, Bv5_109160_ehat,
Bv3_051410_xogi, Bv5_118960_hiha, Bv6_144990_cwrz, Bv7_170840_xzyx, Bv6_133880_ddxm, Bv6_155640_srmf, Bv3_052480_tozd, Bv2_037770_ueke, Bv5_112760_idoj, Bv8_186090_pzyy, Bv1_022050_dkpx, Bv5_115001z1632, Bv5_100560_ajpa, Bv3_064220_ycqq, Bv9_204500_agqf, Bv9_225860_suzz, Bv8_188290_yizc, Bv6_141360_mzxu, Bv5_119280_uxzc, Bv5_106480_gzwx, Bv6_154500_dksz, Bv_006881z212, Bv5_126310_pxdz, Bv5_102450_txjr, Bv7_172830_cntw,
Bv8_200850_ayqu, Bv5_118920_tnzf, Bv3_059470_mrwg, Bv1_001200_oroi, Bv2_046140_kmmx, Bv9_222690_dzdq, Bv9_203210_pypp, Bv6_141010_htcy, Bv5_111960_iruw, Bv5_124430_qhme, Bv_009881z308, Bv_015091z506, Bv6_135330_ctua, Bv9_216560_hxtz, Bv9_204040_uouf, Bv8_191150_rxjw, Bv7_170540_rmry, Bv1_007130_qomq, Bv1_008400_cxos, Bv8_191950_cokp, Bv6_132980_satj, Bv7_178860_gedd, Bv4_082050_mcii, Bv1_010650_gfpg, Bv4_092260_ddzu,
Bv2_038370_xiga, Bv2_030001z344, Bv3_058920_udry, Bv1_012790_ffru, Bv1_019110_qkqw, Bv_000740_catk, Bv_005740_sqai, Bv4_093981z1191, Bv8_187910_woqj, Bv3_063760_dggh, Bv9_215220_naos, Bv3_062310_rhkr, Bv3_065560_krms, Bv4_090540_amgo, Bv7_161100_ocxi, Bv_039761z7043, Bv6_149580_tsoi, Bv6_147070_ymqo, Bv5_100910_diai, Bv2_039651z528, Bv8_183150_otfp, Bv3_056770_wmxr, Bv4_081280_ezjw, Bv9_222940_kpqh, Bv4_081520_xada,
Bv3_069741z894, Bv3_060570_mhjs, Bv4_091750_rown, Bv2_044990_wqan, Bv_014990_dtxk, Bv1_006430_wnxf, Bv5_119370_crsg, Bv4_086921z1103, Bv2_027440_nfqy, Bv_026881z2647, Bv6_139200_zcsu, Bv8_200090_inix, Bv7_177441z2634, Bv_005370_kknz, Bv_010711z325, Bv4_086610_cugw, Bv9_202380_qpxr, Bv7_167220_ooua, Bv9_203110_zafm, Bv2_037960_nowd, Bv3_051490_hzom, Bv7_164740_ztjd, Bv5_105611z1361, Bv7_161151z2314, Bv5_110850_dwmn,
Bv2_034780_nmht, Bv_029070_yaih, Bv8_199750_tdym, Bv1_014480_kwch, Bv9_209640_ukxq, Bv2_026770_gpqn, Bv3_061440_ghrg, Bv2_025010_tuoc, Bv3_061240_uuhi, Bv9_216200_wwic, Bv1_006750_ogru, Bv6_148340_qwiy, Bv6_131800_jtzm, Bv4_091710_medc, Bv7_177630_tcya, Bv2_027570_tsdo, Bv7_165060_knnt, Bv5_116080_prza, Bv7_167160_cfkz, Bv2_025070_iisn, Bv2_033060_khcy, Bv_028751z3060, Bv7_174080_ojse, Bv6_131871z1808, Bv1_008210_pist,
Bv6_145031z2080, Bv7_180600_jhen, Bv4_092200_ypra, Bv2_025130_wmsc, Bv5_124411z1705, Bv7_164481z2418, Bv2_037250_hqse, Bv3_067540_tgpq, Bv5_116470_eujm, Bv2_027000_wkex, Bv9_218590_cowo, Bv5_124471z1709, Bv_000790_ezhe, Bv1_018460_cjga, Bv3_058540_tqak, Bv6_135200_czjd, Bv6_146840_gzqu, Bv2_024130_rspg, Bv_008070_uqhx, Bv6_132400_qzuh, Bv1_005830_tcsw, Bv2_023460_yfhy, Bv3_059030_cywe, Bv2_032030_etga, Bv1_020720_isfk,
Bv_005460_mhhm, Bv4_094850_mmdf, Bv9_213871z3299, Bv_009371z287, Bv5_115890_adan, Bv9_214390_gyof, Bv1_006100_aaqf, Bv5_102780_qjiz, Bv_010711z327, Bv1_005470_fkzq, Bv7_173970_ugxo, Bv7_158410_zsdr, Bv6_129520_qahu, Bv8_181480_tgwz, Bv5_101401z1325, Bv4_094151z1200, Bv9_202850_cemy, Bv5_111790_uejn, Bv5_119450_qjrg, Bv3_067061z827, Bv7_160130_ygqf, Bv4_093300_qxwj, Bv4_091740_nmii, Bv4_086430_omny, Bv8_192790_izem,
Bv8_201480_kzyq, Bv3_056080_iafj, Bv1_010180_afsd, Bv7_158030_sxpk, Bv7_167960_onoi, Bv6_142730_sojk, Bv6_151270_ioyc, Bv9_222680_ziih, Bv2_034210_tend, Bv7_158070_naqm, Bv6_145000_eyzd, Bv2_031900_dtgk, Bv9_205200_smkq, Bv_030160_njgj, Bv_001540_qopd, Bv1_021600_huds, Bv6_153330_nhhe, Bv7_176950_exwk, Bv6_130970_ofdr, Bv_000120_ksxt, Bv5_107621z1398, Bv5_104110_jxey, Bv9_221510_mwpu, Bv3_054510_pnjh, Bv8_187351z2772,
Bv9_206520_irex, Bv5_123390_quig, Bv8_184430_oiec, Bv6_130250_decg, Bv9_212700_rwee, Bv3_063210_gyjq, Bv9_211010_cmxy, Bv6_132010_jgag, Bv9_221450_ardg, Bv7_169820_jyzt, Bv5_109060_hqeo, Bv6_134970_tqkf, Bv3_066440_kpep, Bv9_215520_prze, Bv8_192300_qdso, Bv4_094120_wtmq, Bv2_032210_kpcd, Bv1_018020_upep, Bv3_069730_ppkh, Bv6_136160_hkhg, Bv6_134230_aref, Bv1_001180_ptoj, Bv2_044830_gkdo, Bv7_178080_ocxa, Bv5_125510_rhwp,
Bv1_000070_kmai, Bv9_214280_rudo, Bv2_031280_uige, Bv3_067000_soho, Bv3_061800_omip, Bv5_106280_zmep, Bv5_122610_pgej, Bv1_002700_whci, Bv_005760_oagu, Bv4_091130_ekaa, Bv9_220980_zdxu, Bv7_170250_srpw, Bv1_015900_ycdz, Bv4_082330_cyed, Bv2_045570_squr, Bv3_070791z936, Bv4_078980_nawu, Bv6_134990_tuiy, Bv4_084461z1028, Bv5_101010_ourf, Bv8_195640_njig, Bv7_157370_zhwp, Bv3_063960_gmex, Bv4_092280_dnki, Bv4_073860_nymk,
Bv4_083560_egiw, Bv2_030910_gkrn, Bv8_193470_ezfs, Bv3_057760_cjio, Bv5_114630_ksrw, Bv7_174290_tfog, Bv6_137660_fwms, Bv6_153700_qttn, Bv8_198450_tsrc, Bv5_116230_ntjn, Bv5_114391z1625, Bv3_048660_ficd, Bv7_159240_owqs, Bv1_022810_gdac, Bv2_024380_cxzp, Bv_009170_wryi, Bv9_215810_fpxa, Bv5_109670_myey, Bv4_072190_xxpg, Bv3_060830_mrqd, Bv4_089380_ywut, Bv4_075420_ydun, Bv8_199170_kush, Bv8_181000_xzuf, Bv1_003260_jsci,
Bv5_114050_iqdr, Bv6_132610_ohgo, Bv1_000240_ccns, Bv3_061500_xdsj, Bv1_021320_ccoq, Bv5_126970_ryox, Bv5_104861z1354, Bv4_086950_oaki, Bv3_067700_uccs, Bv6_148960_jdjm, Bv_010260_ejjk, Bv1_002460_ypey, Bv4_095750_qknz, Bv4_094451z1215, Bv2_031460_zqqw, Bv6_133680_nuri, Bv5_118030_hfyc, Bv_018770_gknw, Bv1_021860_kqdf, Bv5_119400_etzo, Bv7_171390_hwua, Bv2_029530_haur, Bv2_031590_kmar, Bv_008040_sotr, Bv4_079910_ctqi,
Bv9_217110_shqa, Bv5_121330_zrdc, Bv1_009280_prai, Bv8_188140_iwdd, Bv_000441z1, Bv1_013620_wrjg, Bv1_009240_zatn, Bv9_219420_sudp, Bv5_116980_ucmh, Bv7_178250_jhcf, Bv9_203920_xdop, Bv6_127680_ukgi, Bv7_163650_kwmq, Bv1_007260_jpud, Bv3_064800_ksik, Bv1_007490_pgna, Bv9_209590_dhqk, Bv_008220_hrea, Bv9_214380_ywey, Bv2_033050_cscn, Bv6_148980_odns, Bv1_008581z37, Bv6_131470_hdca, Bv1_014080_awno, Bv2_028940_eyks,
Bv7_169380_pwoh, Bv4_075300_qshd, Bv3_068100_ykce, Bv_001241z29, Bv7_171420_dcuk, Bv7_174530_yznp, Bv4_093410_naoc, Bv6_147570_jodo, Bv2_042120_xjhp, Bv5_097790_hgmw, Bv1_007050_hcwn, Bv_014021z449, Bv4_078390_zhpe, Bv4_096380_rjkf, Bv9_213331z3293, Bv4_096441z1275, Bv3_059460_eiqf, Bv3_069450_upkp, Bv3_067150_nzaq, Bv9_217320_ofhh, Bv4_072720_ohdu, Bv9_203320_dhma, Bv1_018900_ikat, Bv3_060650_iwdw, Bv_007350_ozzh,
Bv9_202770_qzux, Bv5_112010_hzyz, Bv1_010190_epjo, Bv4_077560_utxm, Bv_041720_emwr, Bv5_114840_ncqg, Bv4_097290_mknp, Bv5_105010_uwhi, Bv9_209340_sdqh, Bv_011530_fewm, Bv4_079460_ehpi, Bv1_002960_mets, Bv4_096590_tirp, Bv8_190390_sszj, Bv1_013010_zomd, Bv1_007500_twzc, Bv9_220880_hnnr, Bv2_045450_qhyj, Bv6_150090_nhyf, Bv1_021330_sfoa, Bv9_218340_sazm, Bv4_094810_upof, Bv7_175320_mqad, Bv8_183210_dhhy, Bv8_187440_uxas,
Bv6_132060_dxew, Bv1_002630_fexw, Bv_017521z787, Bv_010240_mqgu, Bv6_142010_npsj, Bv_042011z8311, Bv6_139220_fafd, Bv8_187110_cowx, Bv1_011860_qkpi, Bv1_022430_pswc, Bv5_124011z1687, Bv5_103930_rote, Bv6_136910_zgek, Bv9_223090_jjqj, Bv9_215190_jqef, Bv4_096201z1269, Bv7_177620_jcem, Bv2_032820_aziq, Bv6_130760_hwmz, Bv5_102560_qjgo, Bv5_109640_sggp, Bv8_187561z2780, Bv9_220520_simc, Bv3_051990_shdi, Bv5_117340_peer,
Bv3_065870_ztxo, Bv3_069521z890, Bv_015741z543, Bv6_155010_rxmg, Bv7_160220_paak, Bv2_042570_epif, Bv7_165250_ndeh, Bv4_086410_dhew, Bv8_201670_oaqg, Bv2_042140_tmaw, Bv_000440_pprc, Bv4_090160_esjg, Bv_017500_gxie, Bv6_136430_hjrc, Bv7_169090_qhno, Bv6_134660_tkai, Bv6_154030_yxie, Bv1_002490_nyjs, Bv8_187350_jzap, Bv2_033670_rsdc, Bv9_208720_nxpf, Bv7_173860_cmin, Bv6_150410_uygz, Bv1_011870_rmyf, Bv3_052060_jtxa,
Bv_011980_exsm, Bv7_163550_hytx, Bv4_072120_puin, Bv6_142030_pheh, Bv8_201171z2984, Bv1_001500_zhap, Bv7_159280_eahj, Bv_004551z149, Bv_040761z7568, Bv3_058850_sdjs, Bv7_176250_tnsi, Bv3_058530_sxzq, Bv8_197930_mcjc, Bv4_085660_fdjf, Bv3_068660_whgr, Bv5_118520_hgjc, Bv3_067380_dshn, Bv2_030830_qcxu, Bv_008570_ognx, Bv3_065800_axsn, Bv_002340_ijoe, Bv8_192860_jxyz, Bv6_138190_geph, Bv4_086160_cqyx, Bv2_041740_dnmd,
Bv6_153340_ryjy, Bv7_173640_npoz, Bv_015500_ithe, Bv4_085160_rgcu, Bv6_145070_sytw, Bv4_078080_qjtq, Bv2_029020_ycua, Bv2_034190_kgxr, Bv6_140010_nnez, Bv9_212480_ysax, Bv3_057860_ggxm, Bv6_140640_cskj, Bv6_135460_cdow, Bv4_092480_xsqj, Bv5_124020_ksiz, Bv8_189850_xiwp, Bv5_098950_yfjs, Bv9_224240_jwox, Bv9_204860_whom, Bv6_140360_qqnf, Bv1_016340_zfif, Bv4_082230_gqcu, Bv3_070770_fqsz, Bv7_165120_hmxy, Bv1_013730_euwx,
Bv8_195020_qsiz, Bv4_092740_wyxt, Bv5_123260_tcou, Bv_013170_zddm, Bv5_103140_rwpt, Bv4_075350_mmrf, Bv9_224600_gyit, Bv3_059510_yhoo, Bv7_174110_npdh, Bv4_088000_uyjq, Bv9_213270_eewa, Bv9_220920_hrmx, Bv2_039660_pewg, Bv8_189920_xoyz, Bv7_169300_gtws, Bv2_039280_ftit, Bv2_047840_cppx, Bv7_166400_sugn, Bv7_167071z2537, Bv4_092460_qqro, Bv9_207260_kiyi, Bv4_097640_szor, Bv3_060420_oena, Bv2_031570_ceyo, Bv6_135370_sfrp,
Bv6_142071z1953, Bv5_110490_uyad, Bv_012240_wreh, Bv_012680_quxm, Bv5_108920_fgau, Bv5_104880_ocde, Bv_006311z197, Bv_003190_spdt, Bv3_062630_rgcf, Bv3_069050_rorc, Bv7_173780_sujh, Bv7_156910_iydz, Bv8_187590_wmgy, Bv7_158890_hpoq, Bv4_083720_tjmj, Bv6_147830_zjgn, Bv7_175500_pqun, Bv4_074850_pghg, Bv6_148710_ymdr, Bv5_116761z1644, Bv3_053960_gwqm, Bv3_066940_gums, Bv9_224490_eaag, Bv3_065200_fiik, Bv9_207830_hxcw,
Bv3_056150_kfin, Bv4_090920_jeht, Bv6_139120_wxnx, Bv3_064650_ykdw, Bv5_113420_afoq, Bv5_127021z1790, Bv9_212520_jnkc, Bv8_200780_mszu, Bv3_054350_kdip, Bv8_188440_suno, Bv6_142760_ixig, Bv4_088480_rcya, Bv7_174010_xeyg, Bv5_126171z1758, Bv5_126071z1754, Bv5_099400_ijae, Bv2_047431z666, Bv2_042750_xhgx, Bv8_187951z2807, Bv9_205770_mmzj, Bv7_171610_sytp, Bv6_143730_mggd, Bv_008650_oxxg, Bv7_171250_dhhr, Bv5_106100_qddc,
Bv4_088840_pcik, Bv4_080730_ergo, Bv5_103500_rmra, Bv2_038010_xyjf, Bv8_183840_ygjh, Bv5_102770_jswm, Bv_012710_imkj, Bv5_110641z1494, Bv_008380_ppyd, Bv2_031820_ftgj, Bv2_029390_tqmm, Bv6_145140_chao, Bv7_165730_qmps, Bv4_085690_tazr, Bv5_111430_iyty, Bv8_191300_kxim, Bv7_165030_ywhu, Bv7_158240_akpj, Bv4_087320_qyoc, Bv5_118240_cxch, Bv4_087020_mefi, Bv6_155740_wuuo, Bv7_160460_npmi, Bv8_192340_gejc, Bv7_158490_rccw,
Bv7_175480_ducj, Bv7_165031z2452, Bv1_003100_eozj, Bv3_051090_royt, Bv2_039450_snjz, Bv4_087570_poit, Bv6_155341z2209, Bv7_167930_jcux, Bv8_188760_mjap, Bv_026381z2517, Bv7_176050_wshp, Bv1_014960_wioe, Bv_015990_wtat, Bv6_135470_ofdn, Bv_000471z6, Bv9_220850_qfqq, Bv2_043520_iauw, Bv9_219480_xjgr, Bv7_162610_uszn, Bv9_223560_uxqt, Bv2_046600_nsyu, Bv4_075720_pmcc, Bv_012440_sroe, Bv9_210780_meuj, Bv9_202860_gwaj,
Bv9_209180_fcmf, Bv4_093740_hnnp, Bv9_216180_hmri, Bv6_137230_qwgj, Bv2_026330_zeex, Bv6_131690_nsis, Bv4_080720_kgxf, Bv4_084820_ewga, Bv1_019100_rauo, Bv6_147820_ycaj, Bv4_073000_syhu, Bv7_168370_ixzw, Bv6_152140_jnrj, Bv_038360_mkye, Bv4_079550_ziyi, Bv3_055000_uksh, Bv3_051200_gnyh, Bv2_042860_ixzz, Bv3_069131z876, Bv5_119050_iffa, Bv6_150530_jqqr, Bv1_020320_gttr, Bv6_140510_mjqk, Bv2_037511z445, Bv3_064540_zkcn,
Bv3_056340_pecn, Bv5_099470_mzqp, Bv5_115360_cema, Bv4_096120_faoj, Bv3_055980_dpoi, Bv6_137630_upio, Bv_001371z34, Bv4_091930_uffm, Bv_024000_onxc, Bv1_004500_ieec, Bv1_003150_rgik, Bv2_032760_rmmt, Bv_022591z1761, Bv7_178241z2644, Bv2_041900_fyms, Bv6_141380_zdcq, Bv6_134310_nhdz, Bv_017521z793, Bv1_022780_kfqc, Bv5_117770_mjeu, Bv3_063120_phgd, Bv2_038620_xhoz, Bv_001600_kqhf, Bv6_152910_drpz, Bv2_041500_qaqs,
Bv5_123340_gcas, Bv9_211801z3264, Bv8_187631z2790, Bv_036631z5602, Bv3_058480_taej, Bv3_059610_xefd, Bv5_114560_gpnp, Bv_016791z659, Bv4_093701z1182, Bv8_197200_xrpw, Bv9_207300_sihu, Bv_000841z17, Bv4_097490_kese, Bv_006630_kche, Bv7_162640_aghd, Bv9_225320_drop, Bv3_056311z710, Bv4_074250_mtsh, Bv3_063701z809, Bv9_202710_keyx, Bv3_056840_qxnp, Bv_014551z480, Bv_009360_kgam, Bv3_048290_rgau, Bv7_162091z2336,
Bv5_120970_rsun, Bv8_198070_ndtq, Bv4_086910_fmir, Bv6_150710_cuut, Bv7_168060_uudr, Bv2_036340_ccce, Bv9_206460_xwjp, Bv3_060770_yjaf, Bv4_082540_dkgr, Bv4_075150_pnwi, Bv8_187650_ktxm, Bv2_044750_qzjg, Bv1_013200_yeoq, Bv2_042460_ccuc, Bv9_222150_tuek, Bv1_015860_hynr, Bv5_117880_fmfe, Bv4_095970_gqwc, Bv3_064390_dnng, Bv2_045400_ddzh, Bv2_043820_wjrq, Bv9_203400_hmut, Bv5_100580_tdod, Bv8_198060_czuu, Bv2_034700_knks,
Bv8_195660_pnxf, Bv_037700_unqt, Bv1_002580_pggp, Bv2_035310_dqes, Bv3_069210_nrxn, Bv3_070220_psqc, Bv1_014130_eyjx, Bv9_202370_fcup, Bv4_087600_esdz, Bv2_047720_ehez, Bv5_115220_ueci, Bv6_155200_rexe, Bv7_172910_myap, Bv4_072700_mmwn, Bv7_157760_jeoc, Bv4_093420_jcsx, Bv_016411z592, Bv8_195710_nkmo, Bv5_107710_jpnn, Bv7_169720_pzws, Bv_006300_zicc, Bv7_165720_kdii, Bv4_088640_yjkq, Bv4_095150_ukme, Bv9_217580_idyz,
Bv_012400_afmc, Bv4_092861z1167, Bv_000110_askk, Bv6_141900_cphd, Bv1_022671z310, Bv5_098270_egmo, Bv_005880_kwqc, Bv_028651z3031, Bv_038141z6281, Bv5_119020_xids, Bv_009850_fyhp, Bv5_114460_rohe, Bv3_052120_oowd, Bv3_053830_xwqx, Bv3_052250_odok, Bv8_189151z2861, Bv1_018710_eozo, Bv5_111450_aqwk, Bv8_183560_pofo, Bv4_072290_pyiq, Bv1_004210_zkak, Bv2_026750_rqeg, Bv9_210730_pjza, Bv_008141z251, Bv3_058740_piah,
Bv5_112080_sdus, Bv3_057770_rsat, Bv5_112650_hjns, Bv2_031930_exnn, Bv7_161030_qzxz, Bv8_196610_tghy, Bv4_074190_ctkt, Bv6_150060_cdis, Bv5_120950_ckay, Bv7_179940_qwhw, Bv9_223490_qsoa, Bv8_193360_roco, Bv9_209731z3206, Bv6_151530_rkwy, Bv4_093680_imig, Bv9_218400_gupp, Bv7_160590_fwzp, Bv4_087760_zrri, Bv8_200750_cpfn, Bv4_071370_coje, Bv1_004240_girp, Bv6_151300_fpci, Bv2_035821z392, Bv1_021160_iidu, Bv7_165911z2489,
Bv3_068500_ymit, Bv3_058240_tuaj, Bv4_089690_ktfa, Bv4_082710_fowh, Bv5_110840_fsfm, Bv2_038001z464, Bv_002471z81, Bv2_039000_cnce, Bv7_170500_erng, Bv4_079660_uwpd, Bv6_156441z2263, Bv_012170_cpyy, Bv4_090050_utdd, Bv1_008330_inhn, Bv_006660_jkai, Bv2_028420_zpap, Bv3_052390_txye, Bv3_065890_nand, Bv5_115540_kgkw, Bv_007120_ikyk, Bv_009310_oiam, Bv6_156111z2242, Bv6_155920_sgpn, Bv7_170000_qqpr, Bv2_043730_pcjc,
Bv1_015110_gfdj, Bv7_172390_gqix, Bv7_164610_tfja, Bv3_069921z900, Bv_010810_cqdx, Bv1_006020_iypr, Bv6_156041z2236, Bv5_115140_ezoj, Bv2_031650_ddui, Bv_038141z6282, Bv5_114810_nmrg, Bv8_184260_wumg, Bv1_021670_oyae, Bv_008200_zqtr, Bv4_097521z1306, Bv7_158150_qtep, Bv2_045841z605, Bv1_018140_eauu, Bv5_108791z1427, Bv6_129560_zenr, Bv2_024460_ndhr, Bv4_094231z1202, Bv9_206360_oyao, Bv4_085150_kroz, Bv7_170170_mxxr,
Bv7_178430_jgum, Bv5_120140_xwnj, Bv3_070040_znwj, Bv9_221630_ekot, Bv7_178030_xpot, Bv7_168070_furf, Bv1_006030_nekk, Bv7_167380_ycus, Bv2_028860_oejs, Bv3_066831z823, Bv3_062920_ppmy, Bv1_011760_gtwy, Bv1_015780_zezc, Bv4_097330_idtg, Bv5_118680_pkhs, Bv4_096300_msih, Bv6_136501z1828, Bv_042620_mksg, Bv8_189620_yqgj, Bv5_121910_tdqk, Bv9_210710_onxk, Bv7_176230_duwy, Bv9_204990_pdpo, Bv_000581z14, Bv_000340_yrnu,
Bv1_014430_wzqm, Bv3_068980_qhrm, Bv5_114140_yfoj, Bv5_111731z1543, Bv1_012190_rzko, Bv7_173090_nqux, Bv9_204400_rgmf, Bv4_092340_smrf, Bv4_094261z1208, Bv2_025630_ghsd, Bv3_068710_qhzp, Bv8_197620_cngg, Bv6_146390_yezp, Bv1_003820_kwau, Bv6_148680_pnhi, Bv_011130_noyd, Bv4_094800_etgk, Bv7_177440_hcaj, Bv4_088530_cksn, Bv2_024440_eetw, Bv_015290_jmrk, Bv2_035760_peaj, Bv3_060121z774, Bv1_019311z249, Bv6_130890_tuxt,
Bv6_143781z2026, Bv1_020330_noer, Bv3_051470_crff, Bv8_191390_hcgd, Bv5_125330_cwhm, Bv1_021880_jeoj, Bv1_018940_sjgx, Bv9_213720_wywd, Bv7_173620_ffuo, Bv3_054950_isgr, Bv_007691z242, Bv7_166550_odhm, Bv1_000970_ndes, Bv7_163050_reum, Bv1_017010_yjcs, Bv6_151810_npjt, Bv3_061530_mkut, Bv3_061700_kfzm, Bv8_190660_iuxp, Bv1_016610_cjoi, Bv8_187621z2785, Bv2_031910_drgy, Bv5_108070_pnac, Bv7_180040_fjcz, Bv2_041010_ajnh

Regulon: Bv8_201220_hxfs targets
